Glutathione biosynthesis in Brunnivagina elsteri CCALA 953

Class: Sulfur metabolism. Proteins placed by automatic annotation (unreviewed entries).

Sub-pathway: glutathione from L-cysteine and L-glutamate
Step 2 of 2: glutathione synthase (EC 6.3.2.3). Genes: gshB (CK510_05835, A0A2A2TMQ6)
  gamma-L-glutamyl-L-cysteine + glycine + ATP = glutathione + ADP + phosphate + H(+) [RHEA:13557]
